EMBL GEMs Flexithrix dorotheae DSM 6795: Reactions with no subsystem
Organism: Flexithrix dorotheae DSM 6795
18 reactions and 14 genes.

1. Alcohol dehydrogenase (propanol), EC 1.1.1.202
   Nicotinamide adenine dinucleotide + 1-Propanol <=> H+ + Nicotinamide adenine dinucleotide - reduced + Propanal  (cytosol)
   Genes: WP_020526769.1 or WP_020527969.1

2. Arsenate reductase (thioredoxin), EC 1.20.4.4
   Arsenate + Reduced thioredoxin => Arsenite + H2O + Oxidized thioredoxin  (cytosol)
   Genes: WP_020530412.1

3. Oxygen Independent coproporphyrinogen-III oxidase
   2 S-Adenosyl-L-methionine + Coproporphyrinogen III + 2 Nicotinamide adenine dinucleotide phosphate - reduced + 2 Ferredoxin (oxidized form 4:2) => 2 CO2 + 2 5'-Deoxyadenosine + 2 H+ + 2 L-Methionine + 2 Nicotinamide adenine dinucleotide phosphate + Protoporphyrinogen IX + 2 Ferredoxin (reduced form 4:2)  (cytosol)
   Genes: WP_020530931.1

4. Pyruvate synthase
   Coenzyme A + Pyruvate + Ferredoxin (oxidized form 4:2) <=> Acetyl-CoA + CO2 + H+ + Ferredoxin (reduced form 4:2)  (cytosol)
   Genes: WP_020526943.1

5. Biomass reaction
   0.000215957 10-Formyltetrahydrofolate + 0.497466 L-Alanine + 0.000215957 S-Adenosyl-L-methionine + 0.286451 L-Arginine + 0.233442 L-Asparagine + 0.233442 L-Aspartate + 52.4155 ATP + 0.00504062 Calcium + 0.00504062 Chloride + 0.000557809 Coenzyme A + 9.68419e-05 Co2+ + 0.129292 CTP + 0.000686609 Cu2+ + 0.0886878 L-Cysteine + 0.0253397 DATP + 0.0261638 DCTP + 0.0261638 DGTP + 0.0253397 DTTP + 0.000215957 Flavin adenine dinucleotide oxidized + 0.00650293 Fe2+ + 0.00756142 Fe3+ + 0.254849 L-Glutamine + 0.254849 L-Glutamate + 0.59329 Glycine + 0.208303 GTP + 47.0666 H2O + 0.0917461 L-Histidine + 0.281354 L-Isoleucine + 0.189029 Potassium + 0.436303 L-Leucine + 0.332324 L-Lysine + 0.148832 L-Methionine + 0.00840103 Magnesium + 0.000215957 5,10-Methylenetetrahydrofolate + 0.000669178 Mn2+ + 9.68419e-05 Menaquinol 8 + 0.00177318 Nicotinamide adenine dinucleotide + 0.000432883 Nicotinamide adenine dinucleotide phosphate + 0.179414 L-Phenylalanine + 0.214074 L-Proline + 0.000215957 Pyridoxal 5'-phosphate + 0.000215957 Riboflavin + 0.208977 L-Serine + 0.004201 Sulfate + 0.000215957 5,6,7,8-Tetrahydrofolate + 0.000215957 Thiamine diphosphate + 0.245675 L-Threonine + 0.0550478 L-Tryptophan + 0.133541 L-Tyrosine + 0.0968419 Undecaprenyl-diphospho-N-acetylmuramoyl-(N-acetylglucosamine)-L-ala-D-glu-meso-2,6-diaminopimeloyl-D-ala-D-ala + 0.139553 UTP + 0.409798 L-Valine + 0.000330231 Zinc => 52.2462 ADP + 52.2462 H+ + 52.242 Phosphate + 0.749462 Diphosphate  (cytosol)

6. 3 hydroxyacyl CoA dehydratase  3 hydroxydodecanoyl CoA
   (S)-3-Hydroxydodecanoyl-CoA <=> H2O + Trans Dodec 2 enoyl CoA  (cytosol)

7. 3 hydroxyacyl CoA dehydrogenase  acetoacetyl CoA
   Acetoacetyl-CoA + H+ + Nicotinamide adenine dinucleotide - reduced <=> Nicotinamide adenine dinucleotide + S 3 Hydroxybutyryl CoA  (cytosol)
   Genes: WP_020527241.1 or WP_020527978.1

8. 3 hydroxyacyl CoA dehydratase  3 hydroxybutanoyl CoA
   S 3 Hydroxybutyryl CoA <=> Crotonoyl-CoA + H2O  (cytosol)

9. HOPNTAL3, EC 4.1.3.39
   4-Hydroxy-2-oxopentanoate => Acetaldehyde + Pyruvate  (cytosol)

10. IMP cyclohydrolase, EC 3.5.4.10
   5-Formamido-1-(5-phospho-D-ribosyl)imidazole-4-carboxamide => H2O + IMP  (cytosol)
   Genes: WP_020530617.1

11. Nicotinate phosphoribosyltransferase
   Nicotinate D-ribonucleotide + Diphosphate <=> H+ + Nicotinate + 5-Phospho-alpha-D-ribose 1-diphosphate  (cytosol)
   Genes: WP_020533887.1

12. Phosphoglycerate kinase
   3-Phospho-D-glyceroyl phosphate + ADP <=> 3-Phospho-D-glycerate + ATP  (cytosol)
   Genes: WP_020527320.1

13. Phosphoglycerate mutase, EC 5.4.2.12
   3-Phospho-D-glycerate <=> D-Glycerate 2-phosphate  (cytosol)
   Genes: WP_020532186.1

14. SCYSSL
   2 Reduced glutathione + S-Sulfo-L-cysteine <=> L-Cysteine + Oxidized glutathione + H+ + Sulfite  (cytosol)

15. Cysteine lyase (nadph)
   L-Cysteine + H+ + Nicotinamide adenine dinucleotide phosphate - reduced => L-Alanine + Hydrogen sulfide + Nicotinamide adenine dinucleotide phosphate  (cytosol)
   Genes: WP_020527148.1

16. Cystathionine g lyase
   H2O + L Cystathionine => 2-Oxobutanoate + L-Cysteine + Ammonium  (cytosol)
   Genes: WP_020529218.1

17. Cystathionine b lyase
   H2O + L Cystathionine => L-Homocysteine + Ammonium + Pyruvate  (cytosol)
   Genes: WP_020526701.1

18. Cystathionine b synthase
   L-Homocysteine + L-Serine => H2O + L Cystathionine  (cytosol)

Genes: WP_020526769.1, WP_020527969.1, WP_020530412.1, WP_020530931.1, WP_020527148.1, WP_020529218.1, WP_020526701.1, WP_020527241.1, WP_020527978.1, WP_020530617.1, WP_020533887.1, WP_020527320.1, WP_020532186.1, WP_020526943.1